Multi-process regulation > phosphatidylinositol and inositol phosphate system > degradation > myo-inositol-1-phosphate phosphatase
Carica papaya, MapMan bin assignment (PLAZA 5.0)

Identifier: 27.5.2.1
Parent bin: Multi-process regulation > phosphatidylinositol and inositol phosphate system > degradation

Genes assigned to this bin (1):
- Cpa.g.sc75.101
